Receptor: Rh6
Organism: Drosophila melanogaster
Protein name: Opsin Rh6

Ligands in cell-cell communication lists:
CG3556 (Uncharacterized protein CG3556): listed by FlyPhoneDB2; other; moderate rank; prediction
Galphai (G protein alpha i subunit): listed by FlyPhoneDB2; other; moderate rank; prediction